Organism: Viridothelium virens. Proteins placed by automatic annotation (unreviewed entries).

Member: tetrahydrofolate synthase (EC 6.3.2.17). Genes: EV356DRAFT_536987 (A0A6A6GVC7)
  (6S)-5,6,7,8-tetrahydrofolyl-(gamma-L-Glu)(n) + L-glutamate + ATP = (6S)-5,6,7,8-tetrahydrofolyl-(gamma-L-Glu)(n+1) + ADP + phosphate + H(+) [RHEA:10580]
Member: dihydrofolate synthase (EC 6.3.2.12). Genes: EV356DRAFT_509888 (A0A6A6GVZ3)
  7,8-dihydropteroate + L-glutamate + ATP = 7,8-dihydrofolate + ADP + phosphate + H(+) [RHEA:23584]

Pathway: tetrahydrofolylpolyglutamate biosynthesis (cofactor biosynthesis) in Viridothelium virens.
